Pentose and glucuronate interconversions in Anaerotruncus colihominis ERR2221105
Subsystem of AGORA2 Anaerotruncus colihominis ERR2221105, a genome-scale metabolic model of Anaerotruncus colihominis ERR2221105, version 2.01. It holds 8 reactions and 7 genes.

1. arabinose-5-phosphate isomerase (A5PISO), EC 5.3.1.13
   D-ribulose 5-phosphate(2-) <=> D-Arabinose 5-phosphate  (cytosol)
   Genes: ERR2221105.contigs.RAST.CDS.931 or ERR2221105.contigs.RAST.CDS.1411

2. L-arabinitol:NADP oxidoreductase (ABTOXy), EC 1.1.1.21
   L-arabinitol + NADP+ <=> L-arabinose + H+ + NADPH  (cytosol)
   Genes: ERR2221105.contigs.RAST.CDS.1167

3. altronate hydrolase (ALTRH), EC 4.2.1.7
   D-Altronate => 2-Dehydro-3-deoxy-D-gluconate + H2O  (cytosol)

4. 2-dehydro-3-deoxygluconokinase (DDGLK), EC 2.7.1.178, 2.7.1.45
   2-Dehydro-3-deoxy-D-gluconate + ATP => 2-Dehydro-3-deoxy-D-gluconate 6-phosphate + ADP + H+  (cytosol)
   Genes: ERR2221105.contigs.RAST.CDS.1185

5. glucuronate isomerase (D-galacturonate) (GUI2), EC 5.3.1.12
   D-Galacturonate <=> D-Tagaturonate  (cytosol)

6. tagaturonate reductase (TAGURr), EC 1.1.1.58
   D-Altronate + NAD+ <=> H+ + NADH + D-Tagaturonate  (cytosol)

7. Mannonate oxidoreductase (MANAO), EC 1.1.1.57
   D-Mannonate + NAD+ <=> D-Fructuronate + H+ + NADH  (cytosol)
   Genes: ERR2221105.contigs.RAST.CDS.1201

8. L-ribulose-phosphate 4-epimerase (RBP4E), EC 5.1.3.4
   L-Ribulose 5-phosphate <=> D-xylulose 5-phosphate(2-)  (cytosol)
   Genes: ERR2221105.contigs.RAST.CDS.3968 or ERR2221105.contigs.RAST.CDS.3235

Genes: ERR2221105.contigs.RAST.CDS.931, ERR2221105.contigs.RAST.CDS.1411, ERR2221105.contigs.RAST.CDS.1167, ERR2221105.contigs.RAST.CDS.1185, ERR2221105.contigs.RAST.CDS.1201, ERR2221105.contigs.RAST.CDS.3968, ERR2221105.contigs.RAST.CDS.3235